Exopolysaccharide biosynthesis - Listeria monocytogenes L312 (serotype 4b)
KEGG pathway lmol00543
Organism: Listeria monocytogenes L312 (serotype 4b) (Prokaryotes > Bacteria > Bacilli > Listeria)
Projected from a reference pathway through KEGG orthologs, so not all of it need apply to this organism.
Class: Metabolism > Glycan biosynthesis and metabolism

Extracellular polysaccharides or exopolysaccharides (EPS) are diverse macromolecules synthesized by microorganisms and secreted into the surrounding environment. Major parts of biofilms for bacterial communities are formed by exopolysaccharides, such as colonic acid, alginate, Psl polysaccharide, poly-N-acetyl-glucosamine and vibrio polysaccharide. Other examples of EPSs include amylovoran and stewartan in plant-pathogenic bacteria, as well as industrially used xanthan.

Genes:
LMOL312_0959: undacaprenyl-phosphate N-acetylglucosaminyltransferase [K02851; EC 2.7.8.33, 2.7.8.35]
LMOL312_2479: glycosyl transferase, group 4 family protein [K02851; EC 2.7.8.33, 2.7.8.35]
cysE (LMOL312_0236): serine O-acetyltransferase [K00640; EC 2.3.1.30]
